Organism: Cucumis sativus L.
Source: MapMan bin assignment (PLAZA 5.0)

Genes assigned to this bin (1):
- CsaV3_2G007260

MapMan bin: Vesicle trafficking > ER export trafficking > vesicle tethering > TRAPP-I tethering complex > component TRAPPC4/TRS23
Identifier: 22.1.3.1.4
Parent bin: Vesicle trafficking > ER export trafficking > vesicle tethering > TRAPP-I tethering complex
